Polypeptide chain elongation in Botrytis paeoniae

Class: Protein biosynthesis. Proteins placed by automatic annotation (unreviewed entries).

Member. Genes: BPAE_0050g00630 (A0A4Z1FXU8)
  ATP + H2O = ADP + phosphate + H(+) [RHEA:13065]
Other members. Genes: MEF1 (BPAE_0327g00110, A0A4Z1F8S8)
